A KEGG organism pathway
Organism: Candidatus Electrothrix laxa (Prokaryotes > Bacteria > Thermodesulfobacteriota > Electrothrix)
Genes are placed on KEGG's reference pathway by orthology. The organism may not use every step.
Only part of this genome's gene assignments is listed here.

Reaction sequence 1 (genes listed for only part of it):
Step 1: Malonyl-[acyl-carrier protein] => Malonyl-[acp] methyl ester. S-Adenosyl-L-methionine + Malonyl-[acyl-carrier protein] <=> S-Adenosyl-L-homocysteine + Malonyl-[acp] methyl ester (R09543, EC 2.1.1.197). Catalysed by malonyl-CoA O-methyltransferase: bioC (KKHLCK_10200).
Step 2: Malonyl-[acp] methyl ester => 3-Ketoglutaryl-[acp] methyl ester. Malonyl-[acp] methyl ester + Malonyl-[acyl-carrier protein] <=> 3-Ketoglutaryl-[acp] methyl ester + CO2 + Acyl-carrier protein (R10115, EC 2.3.1.179, 2.3.1.41). Catalysed by 3-oxoacyl-[acyl-carrier-protein] synthase I: fabB (KKHLCK_07060); 3-oxoacyl-[acyl-carrier-protein] synthase II: fabF (KKHLCK_12210).
Step 3: 3-Ketoglutaryl-[acp] methyl ester => 3-Hydroxyglutaryl-[acp] methyl ester. 3-Ketoglutaryl-[acp] methyl ester + NADPH + H+ <=> 3-Hydroxyglutaryl-[acp] methyl ester + NADP+ (R10116, EC 1.1.1.100). Catalysed by 3-oxoacyl-[acyl-carrier protein] reductase: KKHLCK_10290, KKHLCK_14630.
Step 4: 3-Hydroxyglutaryl-[acp] methyl ester => Enoylglutaryl-[acp] methyl ester. 3-Hydroxyglutaryl-[acp] methyl ester <=> Enoylglutaryl-[acp] methyl ester + H2O (R10117, EC 4.2.1.59). Catalysed by 3-hydroxyacyl-[acyl-carrier-protein] dehydratase: fabZ (KKHLCK_03385), fabZ (KKHLCK_14635).
Step 5: Enoylglutaryl-[acp] methyl ester => Glutaryl-[acp] methyl ester. Reaction R10118.
Step 6: Glutaryl-[acp] methyl ester => 3-Ketopimeloyl-[acp] methyl ester. Glutaryl-[acp] methyl ester + Malonyl-[acyl-carrier protein] <=> 3-Ketopimeloyl-[acp] methyl ester + CO2 + Acyl-carrier protein (R10119, EC 2.3.1.179, 2.3.1.41). Catalysed by 3-oxoacyl-[acyl-carrier-protein] synthase I: fabB; 3-oxoacyl-[acyl-carrier-protein] synthase II: fabF.
Step 7: 3-Ketopimeloyl-[acp] methyl ester => 3-Hydroxypimeloyl-[acp] methyl ester. 3-Ketopimeloyl-[acp] methyl ester + NADPH + H+ <=> 3-Hydroxypimeloyl-[acp] methyl ester + NADP+ (R10120, EC 1.1.1.100). Catalysed by 3-oxoacyl-[acyl-carrier protein] reductase: KKHLCK_10290, KKHLCK_14630.
Step 8: 3-Hydroxypimeloyl-[acp] methyl ester => Enoylpimeloyl-[acp] methyl ester. 3-Hydroxypimeloyl-[acp] methyl ester <=> Enoylpimeloyl-[acp] methyl ester + H2O (R10121, EC 4.2.1.59). Catalysed by 3-hydroxyacyl-[acyl-carrier-protein] dehydratase: fabZ.
Step 9: Enoylpimeloyl-[acp] methyl ester => Pimeloyl-[acyl-carrier protein] methyl ester. Reaction R10122.
Step 10: Pimeloyl-[acyl-carrier protein] methyl ester => Pimeloyl-[acyl-carrier protein]. Pimeloyl-[acyl-carrier protein] methyl ester + H2O <=> Pimeloyl-[acyl-carrier protein] + Methanol (R09725, EC 3.1.1.85). Catalysed by pimeloyl-[acyl-carrier protein] methyl ester esterase: bioG (KKHLCK_10195).

Reaction sequence 2 (genes listed for only part of it):
Step 1: Pimeloyl-[acyl-carrier protein] => 8-Amino-7-oxononanoate. Pimeloyl-[acyl-carrier protein] + L-Alanine <=> 8-Amino-7-oxononanoate + Acyl-carrier protein + CO2 (R10124, EC 2.3.1.47). Catalysed by 8-amino-7-oxononanoate synthase: KKHLCK_10190.
Step 2: New starting compound: Pimeloyl-CoA => 8-Amino-7-oxononanoate. Pimeloyl-CoA + L-Alanine <=> 8-Amino-7-oxononanoate + CoA + CO2 (R03210, EC 2.3.1.47). Catalysed by 8-amino-7-oxononanoate synthase: KKHLCK_10190.
Step 3: 8-Amino-7-oxononanoate => 7,8-Diaminononanoate. Reaction R03231.
Step 4: 7,8-Diaminononanoate => Dethiobiotin. ATP + 7,8-Diaminononanoate + CO2 <=> ADP + Orthophosphate + Dethiobiotin (R03182, EC 6.3.3.3). Catalysed by dethiobiotin synthetase: bioD (KKHLCK_04975).
Step 5: Dethiobiotin => Biotin. Reaction R01078.

Further reactions:
* 8-Amino-7-(carboxyamino)nonanoate => Dethiobiotin. 8-Amino-7-(carboxyamino)nonanoate + ATP <=> Dethiobiotin + ADP + Orthophosphate (R12934, EC 6.3.3.3). Catalysed by dethiobiotin synthetase: bioD.
* Biotin => Biotinyl-5'-AMP. ATP + Biotin <=> Diphosphate + Biotinyl-5'-AMP (R01074, EC 6.3.4.15). Catalysed by BirA family transcriptional regulator, biotin operon repressor / biotin---[acetyl-CoA-carboxylase] ligase: birA (KKHLCK_01240).
* Biotinyl-5'-AMP => Holo-[carboxylase]. Biotinyl-5'-AMP + Apo-[carboxylase] <=> AMP + Holo-[carboxylase] (R05145, EC 6.3.4.15). Catalysed by BirA family transcriptional regulator, biotin operon repressor / biotin---[acetyl-CoA-carboxylase] ligase: birA.

Name of this pathway: Biotin metabolism - Candidatus Electrothrix laxa
KEGG pathway elax00780
Class: Metabolism > Metabolism of cofactors and vitamins

Modules complete in this genome:
* Biotin biosynthesis, pimeloyl-ACP/CoA => biotin (M00123)
* Pimeloyl-ACP biosynthesis, BioC-BioH pathway, malonyl-ACP => pimeloyl-ACP (M00572)
